Chlorocyclohexane and chlorobenzene degradation - Variovorax paradoxus B4
KEGG pathway vpd00361
Organism: Variovorax paradoxus B4 (Prokaryotes > Bacteria > Betaproteobacteria > Variovorax)
The steps and any description are KEGG's general ones. This genome's genes are matched to them by orthology.
Class: Metabolism > Xenobiotics biodegradation and metabolism

[Reactions]
  Chloranil => Tetrachlorohydroquinone. Tetrachlorohydroquinone + NAD+ <=> Chloranil + NADH + H+ (R11585, EC 1.1.1.404). Catalysed by tetrachlorobenzoquinone reductase: VAPA_1c32460, VAPA_2c09730.
  2-Chloromaleylacetate => 2-Maleylacetate. 2-Chloromaleylacetate + NADH <=> 2-Maleylacetate + NAD+ + Cl- (R05355, EC 1.3.1.32). Catalysed by maleylacetate reductase: VAPA_2c08920, VAPA_2c10450.
  1,3,4,6-Tetrachloro-1,4-cyclohexadiene => 2,4,5-Trichloro-2,5-cyclohexadiene-1-ol. 1,3,4,6-Tetrachloro-1,4-cyclohexadiene + H2O <=> 2,4,5-Trichloro-2,5-cyclohexadiene-1-ol + Hydrochloric acid (R05369, EC 3.8.1.5). Catalysed by haloalkane dehalogenase: VAPA_1c27570.
  2,4,5-Trichloro-2,5-cyclohexadiene-1-ol => 2,5-Dichloro-2,5-cyclohexadiene-1,4-diol. 2,4,5-Trichloro-2,5-cyclohexadiene-1-ol + H2O <=> 2,5-Dichloro-2,5-cyclohexadiene-1,4-diol + Hydrochloric acid (R05370, EC 3.8.1.5). Catalysed by haloalkane dehalogenase: VAPA_1c27570.
  Benzene-1,2,4-triol => 2-Maleylacetate. Benzene-1,2,4-triol + Oxygen <=> 2-Maleylacetate (R03891, EC 1.13.11.37). Catalysed by hydroxyquinol 1,2-dioxygenase: chqB (VAPA_2c02420), VAPA_2c10390.
  2,5-Dichloro-carboxymethylenebut-2-en-4-olide => 2,5-Dichloro-4-oxohex-2-enedioate. 2,5-Dichloro-carboxymethylenebut-2-en-4-olide + H2O <=> 2,5-Dichloro-4-oxohex-2-enedioate (R06835, EC 3.1.1.45). Catalysed by carboxymethylenebutenolidase: VAPA_1c16430, VAPA_2c08830.
  2,5-Dichloro-4-oxohex-2-enedioate => 2-Chloro-3-oxoadipate. 2,5-Dichloro-4-oxohex-2-enedioate + 2 NADH + 2 H+ <=> 2-Chloro-3-oxoadipate + Hydrochloric acid + 2 NAD+ (R06848, EC 1.3.1.32). Catalysed by maleylacetate reductase: VAPA_2c08920, VAPA_2c10450.
  Chloroacetic acid => Glycolate. Chloroacetic acid + H2O <=> Glycolate + Hydrochloric acid (R05287, EC 3.8.1.2, 3.8.1.3). Catalysed by 2-haloacid dehalogenase: VAPA_1c05310, VAPA_1c38310, VAPA_2c02630; haloacetate dehalogenase: VAPA_1c18720.
  cis-2-Chloro-4-carboxymethylenebut-2-en-1,4-olide => 2-Chloromaleylacetate. cis-2-Chloro-4-carboxymethylenebut-2-en-1,4-olide + H2O <=> 2-Chloromaleylacetate (R05511, EC 3.1.1.45). Catalysed by carboxymethylenebutenolidase: VAPA_1c16430, VAPA_2c08830.
  trans-4-Carboxymethylenebut-2-en-4-olide => 2-Maleylacetate. trans-4-Carboxymethylenebut-2-en-4-olide + H2O <=> 2-Maleylacetate (R06838, EC 3.1.1.45). Catalysed by carboxymethylenebutenolidase: VAPA_1c16430, VAPA_2c08830.
  2,4-Dichlorophenoxyacetate => 2,4-Dichlorophenol. 2,4-Dichlorophenoxyacetate + 2-Oxoglutarate + Oxygen <=> 2,4-Dichlorophenol + Glyoxylate + Succinate + CO2 (R05419, EC 1.14.11.-). Catalysed by 2,4-dichlorophenoxyacetate dioxygenase: VAPA_1c22920.
  4-Chlorophenoxyacetate => 4-Chlorophenol. 4-Chlorophenoxyacetate + 2-Oxoglutarate + Oxygen <=> 4-Chlorophenol + Glyoxylate + Succinate + CO2 (R05493, EC 1.14.11.-). Catalysed by 2,4-dichlorophenoxyacetate dioxygenase: VAPA_1c22920.
  4-Chlorocatechol => 3-Chloro-cis,cis-muconate. 4-Chlorocatechol + Oxygen <=> 3-Chloro-cis,cis-muconate (R04258, EC 1.13.11.1). Catalysed by catechol 1,2-dioxygenase: VAPA_1c01400.
  cis-4-Carboxymethylenebut-2-en-4-olide => 2-Maleylacetate. cis-4-Carboxymethylenebut-2-en-4-olide + H2O <=> 2-Maleylacetate (R03893, EC 3.1.1.45). Catalysed by carboxymethylenebutenolidase: VAPA_1c16430, VAPA_2c08830.
  3-Chloro-cis,cis-muconate => Protoanemonin. 3-Chloro-cis,cis-muconate <=> Protoanemonin + Hydrochloric acid + CO2 (R05390, EC 5.5.1.1). Catalysed by muconate cycloisomerase: VAPA_2c11840.
  Protoanemonin => cis-Acetylacrylate. Protoanemonin + H2O <=> cis-Acetylacrylate (R05510, EC 3.1.1.45). Catalysed by carboxymethylenebutenolidase: VAPA_1c16430, VAPA_2c08830.
  beta-1,2,3,4,5,6-Hexachlorocyclohexane => beta-2,3,4,5,6-Pentachlorocyclohexanol. beta-1,2,3,4,5,6-Hexachlorocyclohexane + H2O <=> beta-2,3,4,5,6-Pentachlorocyclohexanol + Hydrochloric acid (R07669, EC 3.8.1.5). Catalysed by haloalkane dehalogenase: VAPA_1c27570.
  beta-2,3,4,5,6-Pentachlorocyclohexanol => beta-2,3,5,6-Tetrachloro-1,4-cyclohexanediol. beta-2,3,4,5,6-Pentachlorocyclohexanol + H2O <=> beta-2,3,5,6-Tetrachloro-1,4-cyclohexanediol + Hydrochloric acid (R07670, EC 3.8.1.5). Catalysed by haloalkane dehalogenase: VAPA_1c27570.
  Tetrachlorocatechol => Tetrachloro-cis,cis-muconate. Tetrachlorocatechol + Oxygen <=> Tetrachloro-cis,cis-muconate (R09134, EC 1.13.11.1). Catalysed by catechol 1,2-dioxygenase: VAPA_1c01400.
  2,3,5-Trichlorodienelactone => 2,3,5-Trichloromaleylacetate. 2,3,5-Trichlorodienelactone + H2O <=> 2,3,5-Trichloromaleylacetate (R09136, EC 3.1.1.45). Catalysed by carboxymethylenebutenolidase: VAPA_1c16430, VAPA_2c08830.
  2,3,5-Trichloromaleylacetate => 2,4-Dichloro-3-oxoadipate. 2,3,5-Trichloromaleylacetate + 2 NADH + 2 H+ <=> 2,4-Dichloro-3-oxoadipate + 2 NAD+ + Hydrochloric acid (R09137, EC 1.3.1.32). Catalysed by maleylacetate reductase: VAPA_2c08920, VAPA_2c10450.
  2,3,5-Trichloromaleylacetate => 2,4-Dichloro-3-oxoadipate. 2,3,5-Trichloromaleylacetate + 2 NADPH + 2 H+ <=> 2,4-Dichloro-3-oxoadipate + 2 NADP+ + Hydrochloric acid (R09138, EC 1.3.1.32). Catalysed by maleylacetate reductase: VAPA_2c08920, VAPA_2c10450.
